Oxidative phosphorylation - Paenibacillus glycanilyticus DQ-1
KEGG pathway pgly00190
Organism: Paenibacillus glycanilyticus DQ-1
The steps and any description are KEGG's general ones. This genome's genes are matched to them by orthology.
Only part of this genome's gene assignments is listed here.
Class: Metabolism > Energy metabolism

[Reactions]
* Ubiquinone + NADH + H+ => Ubiquinol + NAD+. Ubiquinone + NADH + H+ + 4 H+ <=> Ubiquinol + NAD+ + 4 H+ (R11945, EC 7.1.1.2). Catalysed by NADH-quinone oxidoreductase subunit H: nuoH (ACR9FF_28295); NADH-quinone oxidoreductase subunit L: nuoL (ACR9FF_28275).

[Other genes on the map]
* atpE (ACR9FF_28370): F-type H+-transporting ATPase subunit c [K02110]
* atpA (ACR9FF_28355): F-type H+/Na+-transporting ATPase subunit alpha [K02111; EC 7.1.2.2, 7.2.2.1]
* cyoE (ACR9FF_23785): heme o synthase [K02257; EC 2.5.1.141]
* coxB (ACR9FF_25665): cytochrome c oxidase subunit II [K02275; EC 7.1.1.9]
* qcrB (ACR9FF_11960): quinol---cytochrome c reductase cytochrome b subunit, bacillus type [K03887; EC 7.1.1.8]

[Modules complete in this genome]
* Cytochrome bc1 complex respiratory unit (M00151)
* Cytochrome c oxidase, prokaryotes (M00155)
* F-type ATPase, prokaryotes and chloroplasts (M00157)
